Fatty acid biosynthesis in Luteipulveratus mongoliensis

Class: Lipid metabolism. Proteins placed by automatic annotation (unreviewed entries).

Member: beta-ketoacyl-[acyl-carrier-protein] synthase III (EC 2.3.1.180). Genes: fabH (VV02_13300, A0A0K1JIQ8), fabH (VV02_03980, A0A0K1JPX0)
  malonyl-[ACP] + acetyl-CoA + H(+) = 3-oxobutanoyl-[ACP] + CO2 + CoA [RHEA:12080]
Member: beta-ketoacyl-[acyl-carrier-protein] synthase I (EC 2.3.1.41); beta-ketoacyl-[acyl-carrier-protein] synthase II (EC 2.3.1.179). Genes: VV02_13290 (A0A0K1JIR5)
  a fatty acyl-[ACP] + malonyl-[ACP] + H(+) = a 3-oxoacyl-[ACP] + holo-[ACP] + CO2 [RHEA:22836]
  (9Z)-hexadecenoyl-[ACP] + malonyl-[ACP] + H(+) = 3-oxo-(11Z)-octadecenoyl-[ACP] + holo-[ACP] + CO2 [RHEA:55040]
Other members. Genes: acpP (VV02_13295, A0A0K1JJ33)
